Organism: Flavobacterium johnsoniae. Proteins placed by automatic annotation (unreviewed entries).

Sub-pathway: 2-dehydro-3-deoxy-D-gluconate from pectin
Step 1 of 5: pectinesterase (EC 3.1.1.11). Genes: BKM63_19810 (A0A1J7C3U7), BKM63_16620 (A0A1J7CHB2), BKM63_20765 (A0A1J7CJM0)
  [(1->4)-alpha-D-galacturonosyl methyl ester](n) + n H2O = [(1->4)-alpha-D-galacturonosyl](n) + n methanol + n H(+) [RHEA:22380]
Step 4 of 5: 5-dehydro-4-deoxy-D-glucuronate isomerase (EC 5.3.1.17). Genes: kduI (BKM63_20850, A0A1J7C2A9)
  5-dehydro-4-deoxy-D-glucuronate = 3-deoxy-D-glycero-2,5-hexodiulosonate [RHEA:23896]

Pathway: pectin degradation (glycan metabolism) in Flavobacterium johnsoniae.
